A KEGG organism pathway
Organism: Clostridium tetani 12124569 (Prokaryotes > Bacteria > Clostridia > Clostridium)
Genes are placed on KEGG's reference pathway by orthology. The organism may not use every step.

[Reaction sequence 1]
Step 1: alpha-D-Galactose => alpha-D-Galactose 1-phosphate. ATP + alpha-D-Galactose <=> ADP + alpha-D-Galactose 1-phosphate (R01092, EC 2.7.1.6). Catalysed by galactokinase: BN906_00908.
Step 2: alpha-D-Galactose 1-phosphate <=> UDP-alpha-D-galactose. UDP-glucose + alpha-D-Galactose 1-phosphate <=> D-Glucose 1-phosphate + UDP-alpha-D-galactose (R00955, EC 2.7.7.12). Catalysed by UDPglucose--hexose-1-phosphate uridylyltransferase: BN906_00907.

[Further reactions]
  UDP-alpha-D-galactose <=> UDP-glucose. UDP-glucose <=> UDP-alpha-D-galactose (R00291, EC 5.1.3.2). Catalysed by UDP-glucose 4-epimerase: galE (BN906_00910).
  D-Tagatose 6-phosphate <=> D-Tagatose 1,6-bisphosphate. D-Tagatose 6-phosphate + ATP <=> D-Tagatose 1,6-bisphosphate + ADP (R03236, EC 2.7.1.11). Catalysed by 6-phosphofructokinase 1: pfkA (BN906_02733).
  D-Tagatose 6-phosphate <=> D-Tagatose 1,6-bisphosphate. CTP + D-Tagatose 6-phosphate <=> CDP + D-Tagatose 1,6-bisphosphate (R03237, EC 2.7.1.11). Catalysed by 6-phosphofructokinase 1: pfkA.
  D-Tagatose 6-phosphate <=> D-Tagatose 1,6-bisphosphate. UTP + D-Tagatose 6-phosphate <=> UDP + D-Tagatose 1,6-bisphosphate (R03238, EC 2.7.1.11). Catalysed by 6-phosphofructokinase 1: pfkA.
  D-Tagatose 6-phosphate <=> D-Tagatose 1,6-bisphosphate. ITP + D-Tagatose 6-phosphate <=> IDP + D-Tagatose 1,6-bisphosphate (R03239, EC 2.7.1.11). Catalysed by 6-phosphofructokinase 1: pfkA.
  alpha-D-Glucose <=> alpha-D-Glucose 6-phosphate. ATP + alpha-D-Glucose <=> ADP + alpha-D-Glucose 6-phosphate (R01786, EC 2.7.1.2). Catalysed by glucokinase: BN906_00231.
  D-Glucose 1-phosphate <=> UDP-glucose. UTP + D-Glucose 1-phosphate <=> Diphosphate + UDP-glucose (R00289, EC 2.7.7.9). Catalysed by UTP--glucose-1-phosphate uridylyltransferase: BN906_02469.
  D-Glucose 1-phosphate <=> alpha-D-Glucose 6-phosphate (R00959, EC 5.4.2.2). Catalysed by phosphoglucomutase: BN906_00818; phosphomannomutase / phosphoglucomutase: BN906_00486.

This pathway is Galactose metabolism - Clostridium tetani 12124569.
KEGG pathway ctet00052
Class: Metabolism > Carbohydrate metabolism

[Modules complete in this genome]
  UDP-Gal biosynthesis, Gal => UDP-Gal (M00554)
